# Cell cycle organisation > organellar DNA replication > genome stability maintenance > RecA-activity modulator (RecX)

Organism: Amborella trichopoda
Source: MapMan bin assignment (PLAZA 5.0)

Genes assigned to this bin (1):
- ATR0751G181

Identifier: 13.5.8.3
Parent bin: Cell cycle organisation > organellar DNA replication > genome stability maintenance
